A KEGG organism pathway
Organism: Hippoglossus hippoglossus (Atlantic halibut) (Eukaryotes > Animals > Fishes > other Teleostei)
Derived from the reference map by orthology, which does not show that the pathway is active here.

Genes
  pold1 (117766721): DNA polymerase delta catalytic subunit [K02327; EC 2.7.7.7]
  pold2 (117767480): DNA polymerase delta subunit 2 [K02328]
  ssbp1 (117756974): single-stranded DNA-binding protein, mitochondrial [K03111]
  pold3 (117777895): DNA polymerase delta subunit 3 isoform X1 [K03504]
  pold4 (117776265): DNA polymerase delta subunit 4 isoform X1 [K03505]
  pcna (117768017): proliferating cell nuclear antigen [K04802]
  rpa1 (117773008): replication protein A 70 kDa DNA-binding subunit [K07466]
  117773856: replication protein A 70 kDa DNA-binding subunit-like isoform X1 [K07466]
  mlh1 (117775828): DNA mismatch repair protein Mlh1 [K08734]
  msh2 (117753037): DNA mismatch repair protein Msh2 [K08735]
  msh3 (117768007): DNA mismatch repair protein Msh3 isoform X1 [K08736]
  msh6 (117775244): DNA mismatch repair protein Msh6 isoform X1 [K08737]
  mlh3 (117756358): LOW QUALITY PROTEIN: DNA mismatch repair protein Mlh3 [K08739]
  117770528: replication protein A 32 kDa subunit-like [K10739]
  rpa2 (117776539): replication protein A 32 kDa subunit isoform X1 [K10739]
  rpa3 (117771146): replication protein A 14 kDa subunit [K10740]
  exo1 (117775864): exonuclease 1 [K10746; EC 3.1.-.-]
  lig1 (117777886): DNA ligase 1 [K10747; EC 6.5.1.1, 6.5.1.6, 6.5.1.7]
  rfc1 (117761572): replication factor C subunit 1 [K10754]
  rfc4 (117760677): replication factor C subunit 4 [K10755]
  rfc2 (117765264): replication factor C subunit 2 [K10755]
  rfc5 (117768189): replication factor C subunit 5 [K10756]
  rfc3 (117774009): replication factor C subunit 3 [K10756]
  pms2 (117752430): mismatch repair endonuclease PMS2 [K10858]

Name of this pathway: Mismatch repair - Hippoglossus hippoglossus (Atlantic halibut)
KEGG pathway hhip03430
Class: Genetic Information Processing > Replication and repair
